Organism: Marchantia polymorpha
Source: MapMan bin assignment (MapMan store resource 538)

Genes assigned to this bin (1):
- mapoly0138s0023

MapMan bin: Protein biosynthesis > ribosome biogenesis > large ribosomal subunit (LSU) > LSU processome > pre-60S ribosomal subunit nuclear assembly > PES-BOP1-WDR12 (PeBoW) complex > component PES
Identifier: 17.1.2.2.1.10.1
Parent bin: Protein biosynthesis > ribosome biogenesis > large ribosomal subunit (LSU) > LSU processome > pre-60S ribosomal subunit nuclear assembly > PES-BOP1-WDR12 (PeBoW) complex
